Organism: Sporothrix schenckii ATCC 58251. Proteins placed by automatic annotation (unreviewed entries).

Sub-pathway: lanosterol from farnesyl diphosphate
Step 1 of 3: squalene synthase (EC 2.5.1.21). Genes: HMPREF1624_03888 (U7Q0K3)
  2 (2E,6E)-farnesyl diphosphate + NADPH + H(+) = squalene + 2 diphosphate + NADP(+) [RHEA:32295]
  2 (2E,6E)-farnesyl diphosphate + NADH + H(+) = squalene + 2 diphosphate + NAD(+) [RHEA:32299]
Step 2 of 3: squalene monooxygenase (EC 1.14.14.17). Genes: HMPREF1624_06061 (U7PTV6)
  squalene + reduced [NADPH--hemoprotein reductase] + O2 = (S)-2,3-epoxysqualene + oxidized [NADPH--hemoprotein reductase] + H2O + H(+) [RHEA:25282]

Pathway: lanosterol biosynthesis (terpene metabolism) in Sporothrix schenckii ATCC 58251.
